Chromatin organisation > nucleosome remodeling > ISWI chromatin remodeling complexes > ISWI-CDD complex > component DDR
Marchantia polymorpha, MapMan bin assignment (PLAZA 5.0)

Identifier: 12.4.2.4.1
Parent bin: Chromatin organisation > nucleosome remodeling > ISWI chromatin remodeling complexes > ISWI-CDD complex

Genes assigned to this bin (2):
- Mapoly0114s0035
- Mapoly0007s0175
